CHMP7
Organism: Homo sapiens
Evidence: text mining, prediction, high-throughput screens or automatic expansion of pathway diagrams; not curated as such by hand
Identifier: Q8WUX9
Protein name: Charged multivesicular body protein 7

Text-mined or predicted regulation:
1. PRDM14 (PR domain zinc finger protein 14) regulates transcription of CHMP7 [PAZAR, DoRothEA confidence D; PMID 20953172]
2. Transcription factors without a cited paper, each regulates transcription of CHMP7: CEBPA, ETS1, FOS, SPI1 [PAZAR, DoRothEA confidence D]; CTCF [ARACNe-GTEx, PAZAR, DoRothEA confidence D]; EP300 [ENCODE-distal]; MXI1 [ENCODE-proximal]